EMBL GEMs Sphingopyxis witflariensis DSM 14551: Valine, leucine and isoleucine degradation
Organism: Sphingopyxis witflariensis DSM 14551
4 reactions and 3 genes.
The model file names no subsystems; reactions are grouped by the subsystem or pathway that their identifiers have in BiGG, VMH, KEGG or MetaCyc, so a group may be only a fragment of its pathway.

- H2O + Trans-2-Methylbut-2-enoyl-CoA <-> (S)-3-Hydroxy-2-methylbutyryl-CoA in the cytosol. 2 Methylprop 2 enoyl CoA  2 Methylbut 2 enoyl CoA (EC 4.2.1.17), encoded by WP_054586683.1 or WP_088473834.1.
- NAD+ + (S)-3-Hydroxy-2-methylbutyryl-CoA <-> H+ + NADH + 2-Methyl-3-acetoacetyl-CoA in the cytosol. 3 hydroxyacyl CoA dehydrogenase  2 Methylacetoacetyl CoA (EC 1.1.1.35), no gene assigned.
- CoA + 2-Methyl-3-acetoacetyl-CoA -> Acetyl-CoA + Propanoyl-CoA in the cytosol. 2-Methylacetyl-CoA thiolase (EC 2.3.1.9), encoded by WP_088473274.1.
- (S)-3-Methyl-2-oxopentanoate + CoA + NAD+ -> CO2 + NADH + 2-Methylbutanoyl-CoA in the cytosol. 2-oxoisovalerate dehydrogenase (acylating; 3-methyl-2-oxopentanoate) (EC 1.2.1.25), no gene assigned.

Genes: WP_054586683.1, WP_088473834.1, WP_088473274.1